MapMan bin: Cell wall organisation > cutin and suberin > cuticular lipid formation > monoacylglyceryl ester monomer biosynthesis > cutin sn-glycerol-3-phosphate acyltransferase
Species: Sequoiadendron giganteum
Database: MapMan bin assignment (PLAZA 5.0)
Identifier: 21.9.1.5.1
Parent bin: Cell wall organisation > cutin and suberin > cuticular lipid formation > monoacylglyceryl ester monomer biosynthesis

Genes assigned to this bin (1):
- SEGI_36290
